Organism: Aquimarina algiphila. Proteins placed by automatic annotation (unreviewed entries).

Member: molybdopterin adenylyltransferase (EC 2.7.7.75). Genes: FOF46_07670 (A0A554VNE6)
  molybdopterin + ATP + H(+) = adenylyl-molybdopterin + diphosphate [RHEA:31331]
Member: molybdopterin molybdotransferase (EC 2.10.1.1). Genes: FOF46_13605 (A0A554VJK4)
  adenylyl-molybdopterin + molybdate = Mo-molybdopterin + AMP + H(+) [RHEA:35047]
Member: GTP 3',8-cyclase (EC 4.1.99.22). Genes: moaA (FOF46_13565, A0A554VJI6)
  GTP + AH2 + S-adenosyl-L-methionine = (8S)-3',8-cyclo-7,8-dihydroguanosine 5'-triphosphate + 5'-deoxyadenosine + L-methionine + A + H(+) [RHEA:49576]
Other members. Genes: FOF46_13570 (A0A554VJJ0)

Pathway: molybdopterin biosynthesis (cofactor biosynthesis) in Aquimarina algiphila.
